Organism: Pseudomonas brassicacearum. Proteins placed by automatic annotation (unreviewed entries).

Member: 6-carboxytetrahydropterin synthase (EC 4.1.2.50). Genes: BK659_18675 (A0A423H3K8), BK660_05595 (A0A423J5M8)
  7,8-dihydroneopterin 3'-triphosphate + H2O = 6-carboxy-5,6,7,8-tetrahydropterin + triphosphate + acetaldehyde + 2 H(+) [RHEA:27966]
Member: 7-carboxy-7-deazaguanine synthase (EC 4.3.99.3). Genes: queE (BK659_19120, A0A423H2I6), queE (BK660_08235, A0A423ID03)
  6-carboxy-5,6,7,8-tetrahydropterin + H(+) = 7-carboxy-7-carbaguanine + NH4(+) [RHEA:27974]
Member: 7-cyano-7-deazaguanine synthase (EC 6.3.4.20). Genes: queC (BK659_19125, A0A423H2P7), queC (BK659_04255, A0A423HBX6), queC (BK660_23760, A0A423HWT2), queC (BK660_08230, A0A423ID66)
  7-carboxy-7-carbaguanine + NH4(+) + 2 ATP = 7-cyano-7-carbaguanine + 2 AMP + 2 diphosphate + 2 H(+) [RHEA:27982]

Pathway: 7-cyano-7-deazaguanine biosynthesis (purine metabolism) in Pseudomonas brassicacearum.
